# Taurine and hypotaurine metabolism - Anoxybacillus dikiliensis
KEGG pathway anox00430
Organism: Anoxybacillus dikiliensis (Prokaryotes > Bacteria > Bacilli > Anoxybacillus)
The steps and any description are KEGG's general ones. This genome's genes are matched to them by orthology.
Only part of this genome's gene assignments is listed here.
Class: Metabolism > Metabolism of other amino acids

## Reactions
Acetyl-CoA <=> Acetyl phosphate. Acetyl-CoA + Orthophosphate <=> CoA + Acetyl phosphate (R00230, EC 2.3.1.8). Catalysed by phosphate acetyltransferase: pta (ACPF7I_14065).

## Modules complete in this genome
Phosphate acetyltransferase-acetate kinase pathway, acetyl-CoA => acetate (M00579)
